Organism: Streptomyces aurantiacus. Proteins placed by automatic annotation (unreviewed entries).

Member: apolipoprotein N-acyltransferase (EC 2.3.1.269). Genes: lnt (GCM10017557_70010, A0A7G1PAR3), lnt (GCM10017557_75350, A0A7G1PFX6)
  N-terminal S-1,2-diacyl-sn-glyceryl-L-cysteinyl-[lipoprotein] + a glycerophospholipid = N-acyl-S-1,2-diacyl-sn-glyceryl-L-cysteinyl-[lipoprotein] + a 2-acyl-sn-glycero-3-phospholipid + H(+) [RHEA:48228]

Pathway: lipoprotein biosynthesis (N-acyl transfer) (protein modification) in Streptomyces aurantiacus.
